A KEGG organism pathway
Organism: Mariprofundus aestuarium (Prokaryotes > Bacteria > other Pseudomonadota > Mariprofundus)
Projected from a reference pathway through KEGG orthologs, so not all of it need apply to this organism.

Reactions:
  Propenoyl-CoA <=> 3-Hydroxypropionyl-CoA. 3-Hydroxypropionyl-CoA <=> Propenoyl-CoA + H2O (R03045, EC 4.2.1.17). Catalysed by 3-hydroxyacyl-CoA dehydrogenase / enoyl-CoA hydratase / 3-hydroxybutyryl-CoA epimerase: Ga0123461_1721.
  beta-Alanine => Pantothenate. ATP + (R)-Pantoate + beta-Alanine <=> AMP + Diphosphate + Pantothenate (R02473, EC 6.3.2.1). Catalysed by pantoate--beta-alanine ligase: Ga0123461_1799.
  L-Aspartate => beta-Alanine. L-Aspartate <=> beta-Alanine + CO2 (R00489, EC 4.1.1.11). Catalysed by aspartate 1-decarboxylase: Ga0123461_1800.
  3-Ureidopropionate <=> beta-Alanine. 3-Ureidopropionate + H2O <=> beta-Alanine + CO2 + Ammonia (R00905, EC 3.5.1.6). Catalysed by beta-ureidopropionase / N-carbamoyl-L-amino-acid hydrolase: Ga0123461_1934.

This pathway is beta-Alanine metabolism - Mariprofundus aestuarium.
KEGG pathway maes00410
Class: Metabolism > Metabolism of other amino acids
